One subsystem of EMBL GEMs Eubacterium uniforme ATCC 35992, a genome-scale metabolic model of Eubacterium uniforme ATCC 35992: 4 reactions and 3 genes.
The model file names no subsystems; reactions are grouped by the subsystem or pathway that their identifiers have in BiGG, VMH, KEGG or MetaCyc, so a group may be only a fragment of its pathway.

1. Xylanase (endo-acting) (extracellular)
   H2O + Xylan (12 backbone units, 3 glcur side chain) → Xylan (4 backbone units, 1 glcur side chain) + Xylan (8 backbone units, 2 glcur side chain)  (extracellular space)
   Genes: WP_078765400.1

2. Xylanase (endo-acting) (extracellular)
   H2O + Xylan (8 backbone units, 2 glcur side chain) → 2 Xylan (4 backbone units, 1 glcur side chain)  (extracellular space)
   Genes: WP_078765400.1

3. Exo-xylosidase
   2 H2O + Xylotriose ⇌ 3 D-Xylose  (cytosol)
   Genes: WP_078766245.1 or WP_078766740.1

4. Exo-xylosidase
   H2O + Xylobiose ⇌ 2 D-Xylose  (cytosol)
   Genes: WP_078766245.1 or WP_078766740.1

Subsystem: Xylan Metabolism